# Citrate cycle (TCA cycle) - Neisseria arctica
KEGG pathway naw00020
Organism: Neisseria arctica (Prokaryotes > Bacteria > Betaproteobacteria > Neisseria)
Genes are placed on KEGG's reference pathway by orthology. The organism may not use every step.
Class: Metabolism > Carbohydrate metabolism

The citrate cycle (TCA cycle, Krebs cycle) is an important aerobic pathway for the final steps of the oxidation of carbohydrates and fatty acids. The cycle starts with acetyl-CoA, the activated form of acetate, derived from glycolysis and pyruvate oxidation for carbohydrates and from beta oxidation of fatty acids. The two-carbon acetyl group in acetyl-CoA is transferred to the four-carbon compound of oxaloacetate to form the six-carbon compound of citrate. In a series of reactions two carbons in citrate are oxidized to CO2 and the reaction pathway supplies NADH for use in the oxidative phosphorylation and other metabolic processes. The pathway also supplies important precursor metabolites including 2-oxoglutarate. At the end of the cycle the remaining four-carbon part is transformed back to oxaloacetate. According to the genome sequence data, many organisms seem to lack genes for the full cycle, but contain genes for specific segments.

[Citrate cycle (TCA cycle, Krebs cycle) (module M00009, complete in this genome)]
(1) Acetyl-CoA + Oxaloacetate <=> Citrate. Citrate + CoA <=> Acetyl-CoA + H2O + Oxaloacetate (R00351, EC 2.3.3.1, 2.3.3.5). Catalysed by citrate synthase: gltA (LVJ86_04075); 2-methylcitrate synthase: prpC (LVJ86_01445).
(2) Citrate <=> Isocitrate. Citrate <=> cis-Aconitate + H2O (R01325, EC 4.2.1.3). Catalysed by aconitate hydratase 2 / 2-methylisocitrate dehydratase: acnB (LVJ86_01620). Then: Isocitrate <=> cis-Aconitate + H2O (R01900, EC 4.2.1.3). Catalysed by aconitate hydratase 2 / 2-methylisocitrate dehydratase: acnB. Alternatively: Citrate <=> Isocitrate (R01324, EC 4.2.1.3). Catalysed by aconitate hydratase 2 / 2-methylisocitrate dehydratase: acnB.
(3) Isocitrate => 2-Oxoglutarate. Isocitrate + NADP+ <=> Oxalosuccinate + NADPH + H+ (R01899, EC 1.1.1.42). Catalysed by isocitrate dehydrogenase: icd (LVJ86_06585). Then: Oxalosuccinate <=> 2-Oxoglutarate + CO2 (R00268, EC 1.1.1.42). Catalysed by isocitrate dehydrogenase: icd. Alternatively: Isocitrate + NADP+ <=> 2-Oxoglutarate + CO2 + NADPH + H+ (R00267, EC 1.1.1.42). Catalysed by isocitrate dehydrogenase: icd.
(4) 2-Oxoglutarate + Enzyme N6-(lipoyl)lysine => [Dihydrolipoyllysine-residue succinyltransferase] S-succinyldihydrolipoyllysine. 2-Oxoglutarate + Thiamin diphosphate <=> 3-Carboxy-1-hydroxypropyl-ThPP + CO2 (R00621, EC 1.2.4.2). Catalysed by 2-oxoglutarate dehydrogenase E1 component: LVJ86_04080. Then: 3-Carboxy-1-hydroxypropyl-ThPP + Enzyme N6-(lipoyl)lysine <=> [Dihydrolipoyllysine-residue succinyltransferase] S-succinyldihydrolipoyllysine + Thiamin diphosphate (R03316, EC 1.2.4.2). Catalysed by 2-oxoglutarate dehydrogenase E1 component: LVJ86_04080. Alternatively: 2-Oxoglutarate + Enzyme N6-(lipoyl)lysine <=> [Dihydrolipoyllysine-residue succinyltransferase] S-succinyldihydrolipoyllysine + CO2 (R01700, EC 1.2.4.2). Catalysed by 2-oxoglutarate dehydrogenase E1 component: LVJ86_04080.
(5) [Dihydrolipoyllysine-residue succinyltransferase] S-succinyldihydrolipoyllysine <=> Succinyl-CoA + Enzyme N6-(dihydrolipoyl)lysine. Succinyl-CoA + Enzyme N6-(dihydrolipoyl)lysine <=> CoA + [Dihydrolipoyllysine-residue succinyltransferase] S-succinyldihydrolipoyllysine (R02570, EC 2.3.1.61). Catalysed by 2-oxoglutarate dehydrogenase E2 component (dihydrolipoamide succinyltransferase): odhB (LVJ86_04085).
(6) Enzyme N6-(dihydrolipoyl)lysine <=> Enzyme N6-(lipoyl)lysine. Enzyme N6-(dihydrolipoyl)lysine + NAD+ <=> Enzyme N6-(lipoyl)lysine + NADH + H+ (R07618, EC 1.8.1.4). Catalysed by dihydrolipoyl dehydrogenase: LVJ86_02675, lpdA (LVJ86_04095), lpdA (LVJ86_05120).
(7) Succinyl-CoA <=> Succinate. Succinyl-CoA + Acetate <=> Acetyl-CoA + Succinate (R10343, EC 2.8.3.18). Catalysed by succinyl-CoA:acetate CoA-transferase: LVJ86_02420.
(8) Succinate <=> Fumarate. Quinone + Succinate <=> Hydroquinone + Fumarate (R02164, EC 1.3.5.1). Catalysed by succinate dehydrogenase flavoprotein subunit: sdhA (LVJ86_04060); succinate dehydrogenase iron-sulfur subunit: LVJ86_04065; succinate dehydrogenase cytochrome b subunit: sdhC (LVJ86_04050); succinate dehydrogenase membrane anchor subunit: sdhD (LVJ86_04055).
(9) Fumarate <=> (S)-Malate. (S)-Malate <=> Fumarate + H2O (R01082, EC 4.2.1.2). Catalysed by fumarate hydratase, class I: LVJ86_09600.
(10) (S)-Malate <=> Oxaloacetate. (S)-Malate + NAD+ <=> Oxaloacetate + NADH + H+ (R00342, EC 1.1.1.37). Catalysed by malate dehydrogenase: LVJ86_04865.

[Pyruvate oxidation, pyruvate => acetyl-CoA (module M00307, complete in this genome)]
(1) Pyruvate + Thiamin diphosphate => 2-(alpha-Hydroxyethyl)thiamine diphosphate. Pyruvate + Thiamin diphosphate <=> 2-(alpha-Hydroxyethyl)thiamine diphosphate + CO2 (R00014, EC 1.2.4.1). Catalysed by pyruvate dehydrogenase E1 component: aceE (LVJ86_05110).
(2) 2-(alpha-Hydroxyethyl)thiamine diphosphate + Enzyme N6-(lipoyl)lysine <=> [Dihydrolipoyllysine-residue acetyltransferase] S-acetyldihydrolipoyllysine + Thiamin diphosphate (R03270, EC 1.2.4.1). Catalysed by pyruvate dehydrogenase E1 component: aceE.
(3) [Dihydrolipoyllysine-residue acetyltransferase] S-acetyldihydrolipoyllysine <=> Acetyl-CoA + Enzyme N6-(dihydrolipoyl)lysine. Acetyl-CoA + Enzyme N6-(dihydrolipoyl)lysine <=> CoA + [Dihydrolipoyllysine-residue acetyltransferase] S-acetyldihydrolipoyllysine (R02569, EC 2.3.1.12). Catalysed by pyruvate dehydrogenase E2 component (dihydrolipoyllysine-residue acetyltransferase): aceF (LVJ86_05115).
* Alternative to steps 1-3: Pyruvate => Acetyl-CoA. Pyruvate + CoA + NAD+ <=> Acetyl-CoA + CO2 + NADH + H+ (R00209, EC 1.2.1.104). Catalysed by pyruvate dehydrogenase E1 component: aceE; dihydrolipoyl dehydrogenase: LVJ86_02675, lpdA; pyruvate dehydrogenase E2 component (dihydrolipoyllysine-residue acetyltransferase): aceF.
(4) Enzyme N6-(dihydrolipoyl)lysine <=> Enzyme N6-(lipoyl)lysine. Reaction R07618 (LVJ86_02675, lpdA), as in step 6 of module M00009.

[Compounds on the reference map, across all species]
Pyruvate; Acetyl-CoA; 2-Oxoglutarate; Oxaloacetate; Succinate; Thiamin diphosphate; Phosphoenolpyruvate; Succinyl-CoA; Fumarate; (S)-Malate; Citrate; Isocitrate; cis-Aconitate; 2-(alpha-Hydroxyethyl)thiamine diphosphate; Oxalosuccinate; 3-Carboxy-1-hydroxypropyl-ThPP; Enzyme N6-(lipoyl)lysine; Enzyme N6-(dihydrolipoyl)lysine; [Dihydrolipoyllysine-residue succinyltransferase] S-succinyldihydrolipoyllysine; [Dihydrolipoyllysine-residue acetyltransferase] S-acetyldihydrolipoyllysine

[Modules complete in this genome]
* Citrate cycle, first carbon oxidation, oxaloacetate => 2-oxoglutarate (M00010)
* Citrate cycle, second carbon oxidation, 2-oxoglutarate => oxaloacetate (M00011)
* Citrate cycle (TCA cycle, Krebs cycle) (M00009)
* Pyruvate oxidation, pyruvate => acetyl-CoA (M00307)
* Methylcitrate cycle (M00982)

[Related pathways]
* Glycolysis / Gluconeogenesis; Fatty acid biosynthesis; Fatty acid degradation; Oxidative phosphorylation; Arginine biosynthesis; Alanine, aspartate and glutamate metabolism; Valine, leucine and isoleucine degradation; Tyrosine metabolism; D-Amino acid metabolism; Glyoxylate and dicarboxylate metabolism
